Coenzyme metabolism > iron-sulfur cluster assembly machinery > plastidial SUF system > transfer phase > redox-dependent regulator (BolA2)
Prasinoderma coloniale, MapMan bin assignment (PLAZA 5.0)

Identifier: 7.11.1.2.6
Parent bin: Coenzyme metabolism > iron-sulfur cluster assembly machinery > plastidial SUF system > transfer phase

Genes assigned to this bin (1):
- PRCOL_00000501
